MapMan bin: Lipid metabolism > glycerolipid biosynthesis > phosphatidate
Species: Anthoceros agrestis
Database: MapMan bin assignment (PLAZA 5.0)
Identifier: 5.2.1
Parent bin: Lipid metabolism > glycerolipid biosynthesis
Child terms with annotated genes: Lipid metabolism > glycerolipid biosynthesis > phosphatidate > plastidial phosphatidate biosynthesis (3); Lipid metabolism > glycerolipid biosynthesis > phosphatidate > endoplasmic reticulum phosphatidate biosynthesis (8); Lipid metabolism > glycerolipid biosynthesis > phosphatidate > diacylglycerol kinase (2)

Lipid metabolism > glycerolipid biosynthesis > phosphatidate > plastidial phosphatidate biosynthesis (3):
- AagrBONN_evm.TU.Sc2ySwM_117.1137
- AagrBONN_evm.TU.Sc2ySwM_368.2656
- AagrBONN_evm.TU.Sc2ySwM_117.1032

Lipid metabolism > glycerolipid biosynthesis > phosphatidate > endoplasmic reticulum phosphatidate biosynthesis (8):
AagrBONN_evm.TU.Sc2ySwM_344.5021, AagrBONN_evm.TU.Sc2ySwM_344.2889, AagrBONN_evm.TU.Sc2ySwM_344.5027, AagrBONN_evm.TU.Sc2ySwM_117.3280, AagrBONN_evm.TU.Sc2ySwM_117.3300, AagrBONN_evm.TU.Sc2ySwM_117.1597, AagrBONN_evm.TU.Sc2ySwM_117.3639, AagrBONN_evm.TU.Sc2ySwM_344.1475

Lipid metabolism > glycerolipid biosynthesis > phosphatidate > diacylglycerol kinase (2):
- AagrBONN_evm.TU.Sc2ySwM_340.191
- AagrBONN_evm.TU.Sc2ySwM_344.2885
